Organism: Oceanicoccus sagamiensis. Proteins placed by automatic annotation (unreviewed entries).

Sub-pathway: acetoacetate from (S)-3-hydroxy-3-methylglutaryl-CoA
Step 1 of 1: hydroxymethylglutaryl-CoA lyase (EC 4.1.3.4). Genes: BST96_20205 (A0A1X9NGB7)
  (3S)-3-hydroxy-3-methylglutaryl-CoA = acetoacetate + acetyl-CoA [RHEA:24404]

Pathway: (S)-3-hydroxy-3-methylglutaryl-CoA degradation (metabolic intermediate metabolism) in Oceanicoccus sagamiensis.
